# Bacterial secretion system - Borreliella carolinensis
KEGG pathway bcaz03070
Organism: Borreliella carolinensis (Prokaryotes > Bacteria > Spirochaetota > Borreliella)
The steps and any description are KEGG's general ones. This genome's genes are matched to them by orthology.
Class: Environmental Information Processing > Membrane transport

## Genes
  QIA18_01010: TolC family protein [K12340]
  secD (QIA18_03585): protein translocase subunit SecD [K03072]
  secF (QIA18_03590): protein translocase subunit SecF [K03074]
  secE (QIA18_02245): preprotein translocase subunit SecE [K03073]
  secG (QIA18_00580): preprotein translocase subunit SecG [K03075]
  secY (QIA18_02795): preprotein translocase subunit SecY [K03076]
  yajC (QIA18_03580): preprotein translocase subunit YajC [K03210]
  yidC (QIA18_02500): membrane protein insertase YidC [K03217]
  secA (QIA18_01060): preprotein translocase subunit SecA [K03070; EC 7.4.2.8]
  ftsY (QIA18_00690): signal recognition particle-docking protein FtsY [K03110]
  ffh (QIA18_03795): signal recognition particle protein [K03106; EC 3.6.5.4]
